Asparagine biosynthesis in Methylotuvimicrobium alcaliphilum 20Z

Genome GCF_000968535.2 (Gammaproteobacteria); 1 of 2 orthologous groups present.

- AsnB, Asparagine synthetase B (glutamine-hydrolyzing) (COG0367; EC 6.3.5.4): MEALZ_RS09330 (WP_014148380.1, 627 aa), MEALZ_RS13110 (WP_014149127.1, 599 aa)
Not found in this genome: AsnA (COG2502)
